Pathway: Nitrogen metabolism - Jeotgalibaca sp. PTS2502
KEGG pathway jep00910
Organism: Jeotgalibaca sp. PTS2502 (Prokaryotes > Bacteria > Bacilli > Jeotgalibaca)
Projected from a reference pathway through KEGG orthologs, so not all of it need apply to this organism.
Class: Metabolism > Energy metabolism

Reactions:
- Ammonia => L-Glutamine. ATP + L-Glutamate + Ammonia <=> ADP + Orthophosphate + L-Glutamine (R00253, EC 6.3.1.2). Catalysed by glutamine synthetase: BW721_08830.
- L-Glutamate <=> Ammonia. L-Glutamate + NADP+ + H2O <=> 2-Oxoglutarate + Ammonia + NADPH + H+ (R00248, EC 1.4.1.4). Catalysed by glutamate dehydrogenase (NADP+): BW721_04535.
